Isopentenyl diphosphate biosynthesis via DXP pathway in Candidatus Phaeomarinibacter ectocarpi

Class: Isoprenoid biosynthesis. Proteins placed by automatic annotation (unreviewed entries).

Sub-pathway: isopentenyl diphosphate from 1-deoxy-D-xylulose 5-phosphate
Step 1 of 6: 1-deoxy-D-xylulose-5-phosphate reductoisomerase (EC 1.1.1.267). Genes: dxr (BN1012_Phect2788, X5MP65)
  2-C-methyl-D-erythritol 4-phosphate + NADP(+) = 1-deoxy-D-xylulose 5-phosphate + NADPH + H(+) [RHEA:13717]
Step 3 of 6: 4-(cytidine 5'-diphospho)-2-C-methyl-D-erythritol kinase (EC 2.7.1.148). Genes: ispE (BN1012_Phect2260, X5M9X2)
  4-CDP-2-C-methyl-D-erythritol + ATP = 4-CDP-2-C-methyl-D-erythritol 2-phosphate + ADP + H(+) [RHEA:18437]
Step 4 of 6: 2-C-methyl-D-erythritol 2,4-cyclodiphosphate synthase (EC 4.6.1.12); 2-C-methyl-D-erythritol 4-phosphate cytidylyltransferase (EC 2.7.7.60). Genes: ispDF (BN1012_Phect2854, X5MEP4)
  4-CDP-2-C-methyl-D-erythritol 2-phosphate = 2-C-methyl-D-erythritol 2,4-cyclic diphosphate + CMP [RHEA:23864]
  2-C-methyl-D-erythritol 4-phosphate + CTP + H(+) = 4-CDP-2-C-methyl-D-erythritol + diphosphate [RHEA:13429]
Step 5 of 6: (E)-4-hydroxy-3-methylbut-2-enyl-diphosphate synthase (flavodoxin) (EC 1.17.7.3). Genes: ispG (BN1012_Phect98, X5MBM5)
  (2E)-4-hydroxy-3-methylbut-2-enyl diphosphate + oxidized [flavodoxin] + H2O + 2 H(+) = 2-C-methyl-D-erythritol 2,4-cyclic diphosphate + reduced [flavodoxin] [RHEA:43604]
Step 6 of 6: 4-hydroxy-3-methylbut-2-enyl diphosphate reductase (EC 1.17.7.4). Genes: ispH (BN1012_Phect99, X5M5Z3), ispH (BN1012_Phect2230, X5M9V4)
  dimethylallyl diphosphate + 2 oxidized [2Fe-2S]-[ferredoxin] + H2O = (2E)-4-hydroxy-3-methylbut-2-enyl diphosphate + 2 reduced [2Fe-2S]-[ferredoxin] + 2 H(+) [RHEA:24825]
  isopentenyl diphosphate + 2 oxidized [2Fe-2S]-[ferredoxin] + H2O = (2E)-4-hydroxy-3-methylbut-2-enyl diphosphate + 2 reduced [2Fe-2S]-[ferredoxin] + 2 H(+) [RHEA:24488]
